Organism: Fundidesulfovibrio magnetotacticus. Proteins placed by automatic annotation (unreviewed entries).

Sub-pathway: D-glyceraldehyde 3-phosphate and glycerone phosphate from D-glucose
Step 2 of 4: glucose-6-phosphate isomerase (EC 5.3.1.9). Genes: pgi (NNJEOMEG_00810, A0A6V8LJS1)
  alpha-D-glucose 6-phosphate = beta-D-fructose 6-phosphate [RHEA:11816]
Step 3 of 4: 6-phosphofructokinase (EC 2.7.1.11); diphosphate--fructose-6-phosphate 1-phosphotransferase (EC 2.7.1.90). Genes: pfkA_2 (NNJEOMEG_01102, A0A6V8LRU1), pfkA_1 (NNJEOMEG_00202, A0A6V8LRZ1)
  beta-D-fructose 6-phosphate + ATP = beta-D-fructose 1,6-bisphosphate + ADP + H(+) [RHEA:16109]
  beta-D-fructose 6-phosphate + diphosphate = beta-D-fructose 1,6-bisphosphate + phosphate + H(+) [RHEA:13613]

Sub-pathway: D-glyceraldehyde 3-phosphate from glycerone phosphate
Step 1 of 1: triose-phosphate isomerase (EC 5.3.1.1). Genes: pgk (NNJEOMEG_02174, A0A6V8LTR7)
  D-glyceraldehyde 3-phosphate = dihydroxyacetone phosphate [RHEA:18585]

Sub-pathway: pyruvate from D-glyceraldehyde 3-phosphate
Step 2 of 5: phosphoglycerate kinase (EC 2.7.2.3). Genes: pgk (NNJEOMEG_02175, A0A6V8LUS5)
  (2R)-3-phosphoglycerate + ATP = (2R)-3-phospho-glyceroyl phosphate + ADP [RHEA:14801]
Step 3 of 5: phosphoglycerate mutase (2,3-diphosphoglycerate-dependent) (EC 5.4.2.11); phosphoglycerate mutase (2,3-diphosphoglycerate-independent) (EC 5.4.2.12). Genes: gpmA (NNJEOMEG_00402, A0A6V8LSJ1), gpmI (NNJEOMEG_03406, A0A6V8LXC5)
  (2R)-2-phosphoglycerate = (2R)-3-phosphoglycerate [RHEA:15901]
Step 4 of 5: phosphopyruvate hydratase (EC 4.2.1.11). Genes: eno (NNJEOMEG_02809, A0A6V8LWH8)
  (2R)-2-phosphoglycerate = phosphoenolpyruvate + H2O [RHEA:10164]
Step 5 of 5: pyruvate kinase (EC 2.7.1.40). Genes: ttuE (NNJEOMEG_01831, A0A6V8LMW0)
  pyruvate + ATP = phosphoenolpyruvate + ADP + H(+) [RHEA:18157]

Pathway: glycolysis (carbohydrate degradation) in Fundidesulfovibrio magnetotacticus.
